A KEGG organism pathway
Organism: Chitinibacter bivalviorum (Prokaryotes > Bacteria > Betaproteobacteria > Chitinibacter)
The steps and any description are KEGG's general ones. This genome's genes are matched to them by orthology.

Reaction sequence 1
(1) L-Aspartate => Iminoaspartate. L-Aspartate + Oxygen <=> Iminoaspartate + Hydrogen peroxide (R00481, EC 1.4.3.16). Catalysed by L-aspartate oxidase: nadB (HQ393_06660).
(2) Iminoaspartate => Quinolinate. Quinolinate + 2 H2O + Orthophosphate <=> Iminoaspartate + Glycerone phosphate (R04292, EC 2.5.1.72). Catalysed by quinolinate synthase: nadA (HQ393_10335).
(3) Quinolinate => Nicotinate D-ribonucleotide. Nicotinate D-ribonucleotide + Diphosphate + CO2 <=> Quinolinate + 5-Phospho-alpha-D-ribose 1-diphosphate (R03348, EC 2.4.2.19). Catalysed by nicotinate-nucleotide pyrophosphorylase (carboxylating): HQ393_13730.
(4) Nicotinate D-ribonucleotide <=> Deamino-NAD+. ATP + Nicotinate D-ribonucleotide <=> Diphosphate + Deamino-NAD+ (R03005, EC 2.7.7.18). Catalysed by nicotinate-nucleotide adenylyltransferase: nadD (HQ393_15300).
(5) Deamino-NAD+ => NAD+. ATP + Deamino-NAD+ + L-Glutamine + H2O <=> AMP + Diphosphate + NAD+ + L-Glutamate (R00257, EC 6.3.5.1). Catalysed by NAD+ synthase (glutamine-hydrolysing): HQ393_16470.

Further reactions
  Succinate semialdehyde => Succinate. Succinate semialdehyde + NAD+ + H2O <=> Succinate + NADH + H+ (R00713, EC 1.2.1.16). Catalysed by succinate-semialdehyde dehydrogenase / glutarate-semialdehyde dehydrogenase: HQ393_10525.
  Succinate semialdehyde => Succinate. Succinate semialdehyde + NADP+ + H2O <=> Succinate + NADPH + H+ (R00714, EC 1.2.1.16, 1.2.1.79). Catalysed by succinate-semialdehyde dehydrogenase / glutarate-semialdehyde dehydrogenase: HQ393_10525.
  Nicotinate D-ribonucleotide => Nicotinate D-ribonucleoside. Nicotinate D-ribonucleotide + H2O <=> Nicotinate D-ribonucleoside + Orthophosphate (R03346, EC 3.1.3.5). Catalysed by 5'-nucleotidase: HQ393_03335; 5'/3'-nucleotidase: surE (HQ393_04460).
  Deamino-NAD+ => Nicotinate D-ribonucleotide. Deamino-NAD+ + H2O <=> AMP + Nicotinate D-ribonucleotide (R03004, EC 3.6.1.22). Catalysed by NAD+ diphosphatase: nudC (HQ393_14300).
  NAD+ => Nicotinamide D-ribonucleotide. NAD+ + H2O <=> AMP + Nicotinamide D-ribonucleotide (R00103, EC 3.6.1.22). Catalysed by NAD+ diphosphatase: nudC.
  Nicotinamide D-ribonucleotide <=> NAD+. ATP + Nicotinamide D-ribonucleotide <=> Diphosphate + NAD+ (R00137, EC 2.7.7.18). Catalysed by nicotinate-nucleotide adenylyltransferase: nadD.
  NAD+ => NADP+. ATP + NAD+ <=> ADP + NADP+ (R00104, EC 2.7.1.23). Catalysed by NAD+ kinase: HQ393_06490.
  NAD+ <=> NADP+. NADPH + NAD+ + H+ <=> NADP+ + NADH + H+ (R13176, EC 7.1.1.1). Catalysed by proton-translocating NAD(P)+ transhydrogenase subunit alpha: HQ393_08435, HQ393_08440; proton-translocating NAD(P)+ transhydrogenase subunit beta: HQ393_08445.
  Nicotinamide D-ribonucleotide => Nicotinate D-ribonucleotide. Nicotinamide D-ribonucleotide + H2O <=> Nicotinate D-ribonucleotide + Ammonia (R02322, EC 3.5.1.42). Catalysed by nicotinamide-nucleotide amidase: HQ393_07275.
  Nicotinamide D-ribonucleotide => Nicotinamide-beta-riboside. Nicotinamide D-ribonucleotide + H2O <=> Nicotinamide-beta-riboside + Orthophosphate (R02323, EC 3.1.3.5). Catalysed by 5'-nucleotidase: HQ393_03335; 5'/3'-nucleotidase: surE.

The pathway described above: Nicotinate and nicotinamide metabolism - Chitinibacter bivalviorum
KEGG pathway chiz00760
Class: Metabolism > Metabolism of cofactors and vitamins

Modules complete in this genome
  NAD biosynthesis, aspartate => quinolinate => NAD (M00115)
